Starch and sucrose metabolism in Eggerthella lenta AB8n2
Subsystem of AGORA2 Eggerthella lenta AB8n2, a genome-scale metabolic model of Eggerthella lenta AB8n2, version 2.01. It holds 3 reactions and 4 genes.

reaction | equation | compartment | EC | gene rule | PMID
S1FBFRCTSLT: Sucrose:sucrose 1F-beta-D-fructosyltransferase | 2 Sucrose ⇌ 1F-beta-D-Fructosylsucrose + D-glucose | cytosol | - | Eggerthella_lenta_AB8n2.CDS.3010 or Eggerthella_lenta_AB8n2.CDS.3010_CDS | -
TRE6PS: alpha,alpha-trehalose-phosphate synthase (UDP-forming) | D-Glucose 6-phosphate + UDPglucose → H+ + alpha,alpha-Trehalose 6-phosphate + UDP | cytosol | 2.4.1.15 | Eggerthella_lenta_AB8n2.CDS.1623 or Eggerthella_lenta_AB8n2.CDS.1623_CDS | -
TRE6PP: trehalose-phosphatase | H2O + alpha,alpha-Trehalose 6-phosphate → phosphate + Trehalose | cytosol | 3.1.3.12 | Eggerthella_lenta_AB8n2.CDS.1623 or Eggerthella_lenta_AB8n2.CDS.1623_CDS | -

Genes: Eggerthella_lenta_AB8n2.CDS.3010, Eggerthella_lenta_AB8n2.CDS.3010_CDS, Eggerthella_lenta_AB8n2.CDS.1623, Eggerthella_lenta_AB8n2.CDS.1623_CDS